Peroxisome - Corynebacterium sp. SCR221107
KEGG pathway cors04146
Organism: Corynebacterium sp. SCR221107 (Prokaryotes > Bacteria > Actinomycetota > Corynebacterium)
Projected from a reference pathway through KEGG orthologs, so not all of it need apply to this organism.
Class: Cellular Processes > Transport and catabolism

Genes
* PAB09_08900: CaiB/BaiF CoA-transferase family protein [K01796; EC 5.1.99.4]
* PAB09_03850: acyl-CoA dehydrogenase family protein [K00232; EC 1.3.3.6]
* PAB09_01730: long-chain-fatty-acid--CoA ligase [K01897; EC 6.2.1.3]
* PAB09_09630: long-chain fatty acid--CoA ligase [K01897; EC 6.2.1.3]
* PAB09_03375: NAD(+) diphosphatase [K03426; EC 3.6.1.22]
* PAB09_02895: NADP-dependent isocitrate dehydrogenase [K00031; EC 1.1.1.42]
* PAB09_12305: catalase [K03781; EC 1.11.1.6]
* PAB09_12395: superoxide dismutase [K04564; EC 1.15.1.1]
